A KEGG organism pathway
Organism: Actinomyces radicidentis (Prokaryotes > Bacteria > Actinomycetota > Actinomyces)
The steps and any description are KEGG's general ones. This genome's genes are matched to them by orthology.

## Reactions
L-Leucine <=> 4-Methyl-2-oxopentanoate. L-Leucine + 2-Oxoglutarate <=> 4-Methyl-2-oxopentanoate + L-Glutamate (R01090, EC 2.6.1.42). Catalysed by branched-chain amino acid aminotransferase: AXF14_00325.
Enzyme N6-(dihydrolipoyl)lysine => Enzyme N6-(lipoyl)lysine. Enzyme N6-(dihydrolipoyl)lysine + NAD+ <=> Enzyme N6-(lipoyl)lysine + NADH + H+ (R07618, EC 1.8.1.4). Catalysed by dihydrolipoyl dehydrogenase: AXF14_10010.
Propanoyl-CoA => (S)-Methylmalonyl-CoA. ATP + Propanoyl-CoA + HCO3- <=> ADP + Orthophosphate + (S)-Methylmalonyl-CoA (R01859, EC 6.4.1.3). Catalysed by propionyl-CoA carboxylase beta subunit: AXF14_10585; acetyl-CoA/propionyl-CoA/long-chain acyl-CoA carboxylase, biotin carboxylase, biotin carboxyl carrier protein: AXF14_10580.
Acetyl-CoA + Acetoacetyl-CoA => (S)-3-Hydroxy-3-methylglutaryl-CoA. (S)-3-Hydroxy-3-methylglutaryl-CoA + CoA <=> Acetyl-CoA + H2O + Acetoacetyl-CoA (R01978, EC 2.3.3.10). Catalysed by hydroxymethylglutaryl-CoA synthase: AXF14_08795.
(S)-3-Hydroxyisobutyrate <=> (S)-Methylmalonate semialdehyde. (S)-3-Hydroxyisobutyrate + NAD+ <=> (S)-Methylmalonate semialdehyde + NADH + H+ (R05066, EC 1.1.1.31). Catalysed by 3-hydroxyisobutyrate dehydrogenase: AXF14_06315.
L-Valine <=> 3-Methyl-2-oxobutanoic acid. L-Valine + 2-Oxoglutarate <=> 3-Methyl-2-oxobutanoic acid + L-Glutamate (R01214, EC 2.6.1.42). Catalysed by branched-chain amino acid aminotransferase: AXF14_00325.
L-Isoleucine <=> (S)-3-Methyl-2-oxopentanoic acid. L-Isoleucine + 2-Oxoglutarate <=> (S)-3-Methyl-2-oxopentanoic acid + L-Glutamate (R02199, EC 2.6.1.42). Catalysed by branched-chain amino acid aminotransferase: AXF14_00325.

This pathway is Valine, leucine and isoleucine degradation - Actinomyces radicidentis.
KEGG pathway ard00280
Class: Metabolism > Amino acid metabolism
